Tetrahydrofolate biosynthesis in Chryseobacterium antibioticum

Class: Cofactor biosynthesis. Proteins placed by automatic annotation (unreviewed entries).

Sub-pathway: 2-amino-4-hydroxy-6-hydroxymethyl-7,8-dihydropteridine diphosphate from 7,8-dihydroneopterin triphosphate
Step 3 of 4: dihydroneopterin aldolase (EC 4.1.2.25). Genes: folB (HHL23_04860, A0A7Y0FQW8)
  7,8-dihydroneopterin = 6-hydroxymethyl-7,8-dihydropterin + glycolaldehyde [RHEA:10540]

Sub-pathway: 5,6,7,8-tetrahydrofolate from 7,8-dihydrofolate
Step 1 of 1: dihydrofolate reductase (EC 1.5.1.3). Genes: HHL23_13060 (A0A7Y0ANZ4)
  (6S)-5,6,7,8-tetrahydrofolate + NADP(+) = 7,8-dihydrofolate + NADPH + H(+) [RHEA:15009]

Not placed at a step:
Other members. Genes: folK (HHL23_15625, A0A7Y0FSW5)
